# Protein biosynthesis > organelle machinery > plastidial ribosome > large ribosomal subunit proteome > component psRPL21

Organism: Lotus japonicus
Source: MapMan bin assignment (PLAZA 5.0)

Genes assigned to this bin (1):
- Lj5g0018752

Identifier: 17.7.2.1.19
Parent bin: Protein biosynthesis > organelle machinery > plastidial ribosome > large ribosomal subunit proteome
